# Cationic antimicrobial peptide (CAMP) resistance - Flexistipes sinusarabici
KEGG pathway fsi01503
Organism: Flexistipes sinusarabici (Prokaryotes > Bacteria > Deferribacterota > Flexistipes)
Derived from the reference map by orthology, which does not show that the pathway is active here.
Only part of this genome's gene assignments is listed here.
Class: Human Diseases > Drug resistance: antimicrobial

## Interactions and regulation (reference wiring, genes placed by orthology)
  Key: -> activation, -| inhibition, => induced expression, =| repressed expression, --- binding, -+- dissociation, ..> indirect effect, -/- lost interaction, ... state change.
  Flexsi_0149 [acrA] --- Flexsi_0329 [acrB]/Flexsi_1734 [acrB]
  the complex of Flexsi_0149 [acrA] + Flexsi_0329 [acrB]/Flexsi_1734 [acrB] --- Flexsi_1733 [tolC]

## Genes
  Flexsi_0149: efflux transporter, RND family, MFP subunit [K03585]
  Flexsi_0063: hypothetical protein [K04771; EC 3.4.21.107]
  Flexsi_1646: protease Do [K04771; EC 3.4.21.107]
  Flexsi_1733: outer membrane efflux protein [K12340]
  Flexsi_0329: acriflavin resistance protein [K18138]
  Flexsi_1734: acriflavin resistance protein [K18138]
